Regulon: OMERI05G16220 targets
Species: Oryza meridionalis
Database: PlantRegMap
Method: promoter scan with the factor's binding motif, no further support

Genes with the motif in their promoter (1013):
LIP1P, NCRNA_1071, NCRNA_1099, NCRNA_1196, NCRNA_1244, NCRNA_1249, NCRNA_1306, NCRNA_1307, NCRNA_1318, NCRNA_1371, NCRNA_1400, NCRNA_1664, NCRNA_1673, NCRNA_1699, NCRNA_187, NCRNA_1920, NCRNA_1922, NCRNA_1934, NCRNA_2076, NCRNA_227, NCRNA_236, NCRNA_270, NCRNA_277, NCRNA_287, NCRNA_322,
NCRNA_356, NCRNA_420, NCRNA_424, NCRNA_428, NCRNA_435, NCRNA_443, NCRNA_444, NCRNA_448, NCRNA_453, NCRNA_48, NCRNA_545, NCRNA_558, NCRNA_61, NCRNA_6664, NCRNA_6771, NCRNA_6846, NCRNA_7055, NCRNA_7109, NCRNA_7147, NCRNA_7151, NCRNA_7198, NCRNA_7229, NCRNA_7233, NCRNA_862, NCRNA_90,
NCRNA_987, NCRNA_989, OMERI01G00160, OMERI01G00420, OMERI01G00740, OMERI01G00750, OMERI01G00770, OMERI01G00820, OMERI01G01300, OMERI01G01580, OMERI01G01900, OMERI01G02520, OMERI01G02660, OMERI01G02910, OMERI01G03120, OMERI01G03320, OMERI01G03430, OMERI01G03690, OMERI01G03810, OMERI01G04090, OMERI01G04780, OMERI01G04830, OMERI01G05090, OMERI01G05630, OMERI01G05810,
OMERI01G05930, OMERI01G06440, OMERI01G06950, OMERI01G07410, OMERI01G07640, OMERI01G07820, OMERI01G07930, OMERI01G07980, OMERI01G08030, OMERI01G08150, OMERI01G08670, OMERI01G08870, OMERI01G09100, OMERI01G09270, OMERI01G09430, OMERI01G09990, OMERI01G10330, OMERI01G10460, OMERI01G10500, OMERI01G10570, OMERI01G11410, OMERI01G11650, OMERI01G12940, OMERI01G13080, OMERI01G13540,
OMERI01G13810, OMERI01G13880, OMERI01G13970, OMERI01G14660, OMERI01G14740, OMERI01G14820, OMERI01G15140, OMERI01G15760, OMERI01G16290, OMERI01G16360, OMERI01G17390, OMERI01G17830, OMERI01G17910, OMERI01G18100, OMERI01G18930, OMERI01G20020, OMERI01G20360, OMERI01G20420, OMERI01G20640, OMERI01G21350, OMERI01G21400, OMERI01G21800, OMERI01G22560, OMERI01G22570, OMERI01G22630,
OMERI01G23670, OMERI01G24770, OMERI01G24820, OMERI01G25420, OMERI01G25580, OMERI01G25790, OMERI01G26700, OMERI01G26730, OMERI01G26740, OMERI01G27520, OMERI01G27700, OMERI01G27990, OMERI01G28010, OMERI01G28350, OMERI01G28850, OMERI01G28870, OMERI01G28970, OMERI01G30480, OMERI01G30720, OMERI01G31200, OMERI01G32420, OMERI01G32730, OMERI01G32840, OMERI01G33470, OMERI01G34140,
OMERI01G34420, OMERI01G34660, OMERI01G34930, OMERI01G35420, OMERI01G36480, OMERI01G37590, OMERI01G37690, OMERI01G37900, OMERI01G38150, OMERI01G38270, OMERI01G38360, OMERI01G38490, OMERI01G38930, OMERI01G39040, OMERI01G39420, OMERI01G39460, OMERI01G39780, OMERI01G39830, OMERI01G40330, OMERI01G40340, OMERI01G40730, OMERI01G41930, OMERI01G42200, OMERI02G00130, OMERI02G00140,
OMERI02G00780, OMERI02G00890, OMERI02G01230, OMERI02G01710, OMERI02G01740, OMERI02G01880, OMERI02G02090, OMERI02G02420, OMERI02G02710, OMERI02G02740, OMERI02G03680, OMERI02G03910, OMERI02G04740, OMERI02G05010, OMERI02G05040, OMERI02G05310, OMERI02G06530, OMERI02G07000, OMERI02G08150, OMERI02G08220, OMERI02G08370, OMERI02G09370, OMERI02G09440, OMERI02G09710, OMERI02G10370,
OMERI02G10770, OMERI02G10840, OMERI02G11350, OMERI02G11410, OMERI02G11440, OMERI02G11720, OMERI02G12160, OMERI02G12610, OMERI02G12870, OMERI02G13010, OMERI02G13130, OMERI02G13580, OMERI02G13620, OMERI02G15690, OMERI02G15840, OMERI02G16110, OMERI02G16240, OMERI02G16530, OMERI02G16730, OMERI02G16790, OMERI02G17370, OMERI02G18110, OMERI02G18150, OMERI02G18580, OMERI02G18800,
OMERI02G18990, OMERI02G19040, OMERI02G19100, OMERI02G19110, OMERI02G19450, OMERI02G19850, OMERI02G19960, OMERI02G20000, OMERI02G20120, OMERI02G21040, OMERI02G22330, OMERI02G22540, OMERI02G22560, OMERI02G22670, OMERI02G22970, OMERI02G23290, OMERI02G23380, OMERI02G23530, OMERI02G23940, OMERI02G24460, OMERI02G26320, OMERI02G26690, OMERI02G27480, OMERI02G28110, OMERI02G28860,
OMERI02G29580, OMERI02G29590, OMERI02G29760, OMERI02G30600, OMERI02G30610, OMERI02G30770, OMERI02G30790, OMERI02G30990, OMERI02G32820, OMERI02G33080, OMERI02G33240, OMERI02G33290, OMERI02G33380, OMERI02G33680, OMERI02G34760, OMERI02G35230, OMERI02G35400, OMERI02G36120, OMERI02G36170, OMERI02G36330, OMERI03G01250, OMERI03G01460, OMERI03G01580, OMERI03G01660, OMERI03G01820,
OMERI03G01920, OMERI03G02090, OMERI03G02150, OMERI03G02330, OMERI03G02400, OMERI03G02510, OMERI03G02850, OMERI03G03620, OMERI03G03680, OMERI03G03990, OMERI03G04780, OMERI03G04920, OMERI03G04930, OMERI03G05190, OMERI03G05200, OMERI03G05870, OMERI03G06000, OMERI03G06620, OMERI03G06810, OMERI03G06940, OMERI03G07080, OMERI03G07110, OMERI03G07640, OMERI03G07840, OMERI03G07910,
OMERI03G08280, OMERI03G08330, OMERI03G08340, OMERI03G08700, OMERI03G09160, OMERI03G09240, OMERI03G09310, OMERI03G09520, OMERI03G09580, OMERI03G10160, OMERI03G10800, OMERI03G10910, OMERI03G11470, OMERI03G11730, OMERI03G11970, OMERI03G11980, OMERI03G12380, OMERI03G12690, OMERI03G12710, OMERI03G13170, OMERI03G13270, OMERI03G13460, OMERI03G14080, OMERI03G14220, OMERI03G14470,
OMERI03G14730, OMERI03G15060, OMERI03G15860, OMERI03G15940, OMERI03G15990, OMERI03G16240, OMERI03G17190, OMERI03G17260, OMERI03G17520, OMERI03G17660, OMERI03G17900, OMERI03G18500, OMERI03G18580, OMERI03G18610, OMERI03G18650, OMERI03G18730, OMERI03G18850, OMERI03G19060, OMERI03G20300, OMERI03G20580, OMERI03G20720, OMERI03G21130, OMERI03G21770, OMERI03G21990, OMERI03G22360,
OMERI03G22480, OMERI03G23030, OMERI03G23120, OMERI03G23840, OMERI03G23860, OMERI03G24180, OMERI03G24560, OMERI03G25380, OMERI03G25450, OMERI03G25790, OMERI03G26040, OMERI03G26480, OMERI03G26600, OMERI03G26720, OMERI03G26770, OMERI03G27060, OMERI03G27250, OMERI03G27320, OMERI03G27840, OMERI03G27860, OMERI03G27880, OMERI03G28280, OMERI03G29580, OMERI03G30590, OMERI03G30610,
OMERI03G30810, OMERI03G31070, OMERI03G31960, OMERI03G32700, OMERI03G33460, OMERI03G34260, OMERI03G34470, OMERI03G34490, OMERI03G34760, OMERI03G35200, OMERI03G35490, OMERI03G36300, OMERI03G36720, OMERI03G37190, OMERI03G37200, OMERI03G37210, OMERI04G00130, OMERI04G00350, OMERI04G00550, OMERI04G00680, OMERI04G00820, OMERI04G01080, OMERI04G01090, OMERI04G01140, OMERI04G01800,
OMERI04G01880, OMERI04G02140, OMERI04G02220, OMERI04G02470, OMERI04G02630, OMERI04G02890, OMERI04G03390, OMERI04G03820, OMERI04G03900, OMERI04G04240, OMERI04G04320, OMERI04G04360, OMERI04G04480, OMERI04G04770, OMERI04G05040, OMERI04G05240, OMERI04G06200, OMERI04G06620, OMERI04G06910, OMERI04G06950, OMERI04G07150, OMERI04G08110, OMERI04G08140, OMERI04G08410, OMERI04G08570,
OMERI04G08620, OMERI04G09680, OMERI04G10120, OMERI04G10130, OMERI04G10240, OMERI04G11390, OMERI04G11510, OMERI04G11570, OMERI04G12270, OMERI04G13330, OMERI04G13340, OMERI04G13420, OMERI04G13810, OMERI04G14040, OMERI04G14640, OMERI04G14770, OMERI04G17510, OMERI04G17770, OMERI04G17820, OMERI04G18460, OMERI04G18500, OMERI04G18530, OMERI04G18550, OMERI04G18630, OMERI04G19280,
OMERI04G19650, OMERI04G20070, OMERI04G20120, OMERI04G20490, OMERI04G21200, OMERI04G21260, OMERI04G22510, OMERI04G22520, OMERI04G22840, OMERI04G23260, OMERI04G23700, OMERI04G23750, OMERI04G23790, OMERI04G24320, OMERI04G24920, OMERI04G25360, OMERI04G25620, OMERI05G00470, OMERI05G00480, OMERI05G00520, OMERI05G00860, OMERI05G01920, OMERI05G02180, OMERI05G02460, OMERI05G02820,
OMERI05G03060, OMERI05G03350, OMERI05G03400, OMERI05G03560, OMERI05G03630, OMERI05G03720, OMERI05G03800, OMERI05G04130, OMERI05G04620, OMERI05G04970, OMERI05G05100, OMERI05G05790, OMERI05G05820, OMERI05G06270, OMERI05G06470, OMERI05G06840, OMERI05G06910, OMERI05G07100, OMERI05G07840, OMERI05G08150, OMERI05G08220, OMERI05G08230, OMERI05G08290, OMERI05G08740, OMERI05G09700,
OMERI05G09750, OMERI05G10810, OMERI05G11190, OMERI05G11660, OMERI05G12470, OMERI05G12520, OMERI05G12540, OMERI05G13430, OMERI05G14230, OMERI05G14440, OMERI05G14480, OMERI05G14640, OMERI05G15080, OMERI05G15480, OMERI05G16070, OMERI05G16190, OMERI05G16460, OMERI05G16480, OMERI05G16630, OMERI05G16650, OMERI05G16670, OMERI05G17330, OMERI05G17470, OMERI05G18310, OMERI05G18670,
OMERI05G18970, OMERI05G19260, OMERI05G19270, OMERI05G19730, OMERI05G20090, OMERI05G20390, OMERI05G20570, OMERI05G20580, OMERI05G21300, OMERI05G21710, OMERI05G21830, OMERI05G22210, OMERI05G22350, OMERI05G23030, OMERI05G23190, OMERI05G23460, OMERI05G23750, OMERI05G23940, OMERI06G00150, OMERI06G00160, OMERI06G00470, OMERI06G00880, OMERI06G01020, OMERI06G01740, OMERI06G01770,
OMERI06G02500, OMERI06G02900, OMERI06G03090, OMERI06G03630, OMERI06G03640, OMERI06G03670, OMERI06G04110, OMERI06G04700, OMERI06G05560, OMERI06G05900, OMERI06G06260, OMERI06G07280, OMERI06G07530, OMERI06G07660, OMERI06G07670, OMERI06G08330, OMERI06G08420, OMERI06G09180, OMERI06G09330, OMERI06G09550, OMERI06G09630, OMERI06G09750, OMERI06G09840, OMERI06G09980, OMERI06G10100,
OMERI06G10130, OMERI06G10150, OMERI06G10600, OMERI06G10790, OMERI06G11170, OMERI06G11680, OMERI06G11790, OMERI06G12060, OMERI06G13120, OMERI06G13230, OMERI06G13240, OMERI06G13270, OMERI06G13280, OMERI06G13560, OMERI06G14160, OMERI06G14670, OMERI06G15150, OMERI06G15680, OMERI06G16280, OMERI06G16550, OMERI06G16810, OMERI06G16910, OMERI06G17030, OMERI06G17210, OMERI06G17380,
OMERI06G17740, OMERI06G17790, OMERI06G18270, OMERI06G18380, OMERI06G19850, OMERI06G20160, OMERI06G20530, OMERI06G20660, OMERI06G20880, OMERI06G21990, OMERI06G22180, OMERI06G22290, OMERI06G22420, OMERI06G22670, OMERI06G24950, OMERI06G25020, OMERI06G25550, OMERI06G25660, OMERI06G26040, OMERI06G26650, OMERI06G26890, OMERI06G27240, OMERI06G27380, OMERI06G27490, OMERI06G27930,
OMERI06G28240, OMERI07G00180, OMERI07G00360, OMERI07G00380, OMERI07G01020, OMERI07G02260, OMERI07G02660, OMERI07G02830, OMERI07G03580, OMERI07G03600, OMERI07G03650, OMERI07G03830, OMERI07G04480, OMERI07G04770, OMERI07G05430, OMERI07G05950, OMERI07G06210, OMERI07G06460, OMERI07G06540, OMERI07G06880, OMERI07G07420, OMERI07G07500, OMERI07G07820, OMERI07G08430, OMERI07G08630,
OMERI07G08860, OMERI07G09040, OMERI07G09090, OMERI07G09390, OMERI07G10300, OMERI07G10690, OMERI07G10900, OMERI07G11020, OMERI07G11670, OMERI07G11970, OMERI07G12110, OMERI07G12520, OMERI07G12540, OMERI07G12590, OMERI07G12740, OMERI07G13190, OMERI07G13280, OMERI07G13480, OMERI07G13930, OMERI07G14280, OMERI07G14320, OMERI07G14330, OMERI07G14410, OMERI07G14520, OMERI07G15390,
OMERI07G15570, OMERI07G15600, OMERI07G15960, OMERI07G16010, OMERI07G16410, OMERI07G16890, OMERI07G17590, OMERI07G17950, OMERI07G18210, OMERI07G18270, OMERI07G18600, OMERI07G18650, OMERI07G18710, OMERI07G19820, OMERI07G19890, OMERI07G20260, OMERI07G20390, OMERI07G20550, OMERI07G20990, OMERI07G21290, OMERI07G21400, OMERI07G21880, OMERI07G23290, OMERI07G23550, OMERI07G23620,
OMERI07G23630, OMERI08G00100, OMERI08G00370, OMERI08G00540, OMERI08G01040, OMERI08G01520, OMERI08G01830, OMERI08G02470, OMERI08G02500, OMERI08G03040, OMERI08G03300, OMERI08G03360, OMERI08G03620, OMERI08G04510, OMERI08G04540, OMERI08G05450, OMERI08G05460, OMERI08G06680, OMERI08G07010, OMERI08G07040, OMERI08G07080, OMERI08G07720, OMERI08G07800, OMERI08G08200, OMERI08G08720,
OMERI08G08900, OMERI08G09040, OMERI08G09550, OMERI08G09560, OMERI08G09600, OMERI08G09960, OMERI08G10150, OMERI08G10160, OMERI08G11330, OMERI08G11420, OMERI08G12300, OMERI08G12360, OMERI08G12820, OMERI08G13230, OMERI08G13270, OMERI08G13420, OMERI08G13780, OMERI08G13810, OMERI08G14230, OMERI08G14420, OMERI08G14910, OMERI08G15020, OMERI08G15280, OMERI08G15850, OMERI08G15880,
OMERI08G16040, OMERI08G16070, OMERI08G16080, OMERI08G16260, OMERI08G16990, OMERI08G17300, OMERI08G18190, OMERI08G18320, OMERI08G18470, OMERI08G18850, OMERI09G00130, OMERI09G00200, OMERI09G00220, OMERI09G00250, OMERI09G00340, OMERI09G00530, OMERI09G00560, OMERI09G01150, OMERI09G01160, OMERI09G01470, OMERI09G01500, OMERI09G02040, OMERI09G03190, OMERI09G03210, OMERI09G03320,
OMERI09G03490, OMERI09G03890, OMERI09G03960, OMERI09G03970, OMERI09G04180, OMERI09G04190, OMERI09G04600, OMERI09G04670, OMERI09G04680, OMERI09G04900, OMERI09G04960, OMERI09G05130, OMERI09G05480, OMERI09G06030, OMERI09G06040, OMERI09G06050, OMERI09G06480, OMERI09G06560, OMERI09G06950, OMERI09G07180, OMERI09G07740, OMERI09G08040, OMERI09G08120, OMERI09G08320, OMERI09G09550,
OMERI09G09610, OMERI09G10030, OMERI09G11100, OMERI09G11460, OMERI09G12020, OMERI09G12060, OMERI09G12110, OMERI09G12200, OMERI09G12210, OMERI09G12230, OMERI09G12460, OMERI09G12900, OMERI09G13070, OMERI09G13110, OMERI09G13550, OMERI09G13610, OMERI09G13900, OMERI09G14140, OMERI09G14280, OMERI09G14670, OMERI09G14910, OMERI10G00100, OMERI10G00360, OMERI10G00480, OMERI10G01510,
OMERI10G01850, OMERI10G02560, OMERI10G02630, OMERI10G02980, OMERI10G02990, OMERI10G03180, OMERI10G03310, OMERI10G03540, OMERI10G03600, OMERI10G04440, OMERI10G04480, OMERI10G04840, OMERI10G04870, OMERI10G05220, OMERI10G05500, OMERI10G05520, OMERI10G05550, OMERI10G05700, OMERI10G05800, OMERI10G05850, OMERI10G06170, OMERI10G06210, OMERI10G06640, OMERI10G07060, OMERI10G07300,
OMERI10G07330, OMERI10G07440, OMERI10G07610, OMERI10G09090, OMERI10G09100, OMERI10G09280, OMERI10G09780, OMERI10G09850, OMERI10G10260, OMERI10G10320, OMERI10G10480, OMERI10G11020, OMERI10G11080, OMERI10G11710, OMERI10G11850, OMERI10G12310, OMERI10G12640, OMERI10G12920, OMERI10G13370, OMERI10G14710, OMERI10G15190, OMERI11G00500, OMERI11G00850, OMERI11G00860, OMERI11G01710,
OMERI11G02310, OMERI11G02430, OMERI11G02450, OMERI11G02490, OMERI11G02720, OMERI11G02730, OMERI11G02850, OMERI11G02970, OMERI11G03100, OMERI11G03400, OMERI11G03410, OMERI11G03900, OMERI11G04160, OMERI11G04180, OMERI11G04330, OMERI11G04580, OMERI11G04630, OMERI11G04980, OMERI11G04990, OMERI11G05000, OMERI11G05490, OMERI11G05560, OMERI11G05570, OMERI11G05820, OMERI11G05960,
OMERI11G06100, OMERI11G06370, OMERI11G06560, OMERI11G06730, OMERI11G06970, OMERI11G07200, OMERI11G08090, OMERI11G08270, OMERI11G08300, OMERI11G08720, OMERI11G09240, OMERI11G09780, OMERI11G10390, OMERI11G10830, OMERI11G10850, OMERI11G10940, OMERI11G11110, OMERI11G11450, OMERI11G12640, OMERI11G12730, OMERI11G12870, OMERI11G13010, OMERI11G13120, OMERI11G13240, OMERI11G13630,
OMERI11G13950, OMERI11G13960, OMERI11G14440, OMERI11G14670, OMERI11G14820, OMERI11G15170, OMERI11G15310, OMERI11G16720, OMERI11G17320, OMERI11G17670, OMERI11G18140, OMERI11G18190, OMERI11G18700, OMERI11G18920, OMERI11G18960, OMERI11G18990, OMERI11G19000, OMERI11G19170, OMERI12G00220, OMERI12G00230, OMERI12G00740, OMERI12G01120, OMERI12G01770, OMERI12G01940, OMERI12G02220,
OMERI12G02370, OMERI12G03050, OMERI12G03550, OMERI12G03610, OMERI12G03640, OMERI12G03790, OMERI12G04190, OMERI12G04260, OMERI12G04370, OMERI12G04890, OMERI12G05270, OMERI12G05540, OMERI12G05710, OMERI12G06220, OMERI12G06350, OMERI12G06370, OMERI12G06410, OMERI12G06420, OMERI12G06560, OMERI12G07140, OMERI12G07350, OMERI12G07500, OMERI12G07680, OMERI12G07690, OMERI12G07840,
OMERI12G08150, OMERI12G08540, OMERI12G08680, OMERI12G09060, OMERI12G09190, OMERI12G09200, OMERI12G09640, OMERI12G09830, OMERI12G10310, OMERI12G10360, OMERI12G10430, OMERI12G10560, OMERI12G10890, OMERI12G11430, OMERI12G11440, OMERI12G12060, OMERI12G12450, OMERI12G13110, OMERI12G13420, OMERI12G14400, OMERI12G14630, OMERI12G14780, OMERI12G14910, PSD2, TOP6B,
TRNA_127, TRNA_130, TRNA_135, TRNA_157, TRNA_173, TRNA_180, TRNA_221, TRNA_249, TRNA_263, TRNA_448, TRNA_481, TRNA_53, TRNA_87
